Organism: Oropetium thomaeum
Source: MapMan bin assignment (PLAZA 5.0)

Genes assigned to this bin (1):
- Ot_Chr7_g10475

MapMan bin: Cell cycle organisation > DNA replication > preinitiation > origin recognition complex > component ORC6
Identifier: 13.2.1.1.6
Parent bin: Cell cycle organisation > DNA replication > preinitiation > origin recognition complex
